Archaella in Natronobacterium gregoryi SP2

Genome GCF_000230715.2 (Euryarchaeota); 10 of 14 orthologous groups present.

- ArlA, Archaellin (archaeal flagellin) ArlA/FlaB (COG1681): NATGR_RS09430 (WP_005577758.1, 350 aa), NATGR_RS09435 (WP_005577757.1, 337 aa), NATGR_RS09440 (WP_005577756.1, 178 aa), NATGR_RS09445 (WP_015233506.1, 322 aa), NATGR_RS09455 (WP_015233507.1, 318 aa), NATGR_RS20425 (WP_005577753.1, 328 aa)
- ArlJ, Archaellum membrane component ArlJ/FlaJ (COG1955): NATGR_RS02425 (WP_005576346.1, 685 aa), NATGR_RS09475 (WP_005577743.1, 581 aa)
- ArlH, Archaellum ATP-binding component ArlH/FlaH (COG2874): NATGR_RS09495 (WP_005577739.1, 253 aa)
- ArlD, Archaellum component ArlD/ArlE/FlaD/FlaE (COG3351): NATGR_RS09470 (WP_005577745.1, 359 aa)
- ArlF, Archaellum component ArlF, ArlF/FlaF/FlaG flagellin family (COG3353): NATGR_RS09460 (WP_015233508.1, 153 aa)
- ArlG, Archaellum component ArlG, ArlG/FlaF/FlaG flagellin family (COG3354): NATGR_RS09465 (WP_005577747.1, 158 aa)
- AbfR1, Transcriptional regulator of archaellar biosynthesis/biofilm formation AfbR (COG3355): NATGR_RS00565 (WP_005579909.1, 121 aa), NATGR_RS01865 (WP_005580245.1, 210 aa), NATGR_RS06540 (WP_005577218.1, 125 aa), NATGR_RS14740 (WP_005580814.1, 134 aa), NATGR_RS14760 (WP_005580818.1, 132 aa)
- ArnR, Transcriptional regulator of archaellar expression ArnR (COG4742): NATGR_RS15800 (WP_005575583.1, 264 aa)
- CheF, Archaeal chemotaxis protein CheF (COG2469): NATGR_RS09420 (WP_005577760.1, 287 aa), NATGR_RS09505 (WP_005577736.1, 288 aa), NATGR_RS18295 (WP_005576002.1, 283 aa)
- TbsP, Regulator of haloarchaeal motility, adhesion and cell morphology (COG6084): NATGR_RS17605 (WP_005575797.1, 272 aa)
Not found in this genome: ArlC (COG3352), ArlK (COG6082), ArlX (COG6090), EarA (COG3373)
